Clusters of the STRING functional association network
Organism: Salmonella enterica subsp. enterica serovar Typhimurium str. LT2

Mixed, incl. Tyrosine metabolism, and FAD dependent oxidoreductase: yohG, yohI, STM2175, STM2176, STM2177, STM2178, STM2179, STM2180, STM2748, STM2749
Mixed, incl. FAD dependent oxidoreductase, and Glutathione S-transferase, C-terminal domain: STM2175, STM2176, STM2177, STM2178, STM2179
CidB/LrgB family, and LrgA/CidA family: yohJ, yohK, STM4270, STM4271, STM4272
Mixed, incl. Citrate utilization, and Flavodoxin domain: citA, citB, STM0691, STM0692, fur, fldA, ybfE
Mixed, incl. Amino acid:sodium symporter activity, and Amino acid permease, conserved site: yaaJ, brnQ, proY, pheP, ydjA, STM1368, ydgR, ydeA, yneJ, yneH, yneG, yneE, rrmA, gcvR, gcvA, ygjU, gltS, cycA
Mixed, incl. Sodium:dicarboxylate symporter family, and Amino acid permease, conserved site: brnQ, proY, ydjA, STM1368, ydgR, gcvR, gcvA, ygjU, gltS, cycA
Mixed, incl. Acidic amino acid transport, and POT family: brnQ, proY, ydjA, ydgR, gltS
tRNA threonylcarbamoyladenosine modification: ydiE, yeaZ, gcp, yrdC, yjeE
Mixed, incl. Sodium:alanine symporter, and Methyltransferase domain 25: yaaJ, pheP, ydeA, yneJ, yneH, yneG, yneE, rrmA
Mixed, incl. Ammonia-lyase activity, and RutC-like superfamily: STM1001, dpaL, STM1003, yeaD, clcB, STM1549, ydcX, yoaB, sdaA, araH, STM2196, STM2361, sdaC, sdaB, yhaN, yhaO, tdcG, tdcC, tdcB, tdcA, yrdA, STM3799, dsdC, dsdX, dsdA, STM4390, yifZ, STM4457, yjgF, serB
Mixed, incl. Serine dehydratase alpha chain, and Amino acid/polyamine transporter 2: yeaD, ydcX, sdaA, STM2196, STM2361, sdaC, sdaB, yhaN, yhaO, tdcG, tdcC, tdcB, tdcA, yrdA, STM3799, dsdC, dsdX, dsdA, serB
Mixed, incl. Serine dehydratase alpha chain, and Hydroxy amino acid transporter: yeaD, ydcX, sdaA, STM2196, sdaC, sdaB, yhaN, yhaO, tdcG, tdcC, tdcB, tdcA, serB
Serine dehydratase beta chain, and Phosphoserine phosphatase: sdaA, STM2196, sdaC, sdaB, tdcG, serB
Mixed, incl. PAS fold-4, and D-amino acid catabolic process: STM2361, STM3799, dsdC, dsdX, dsdA
Mixed, incl. RutC-like superfamily, and Ion channel complex: STM1001, dpaL, STM1003, clcB, STM1549, yoaB, araH, STM4390, yifZ, STM4457, yjgF
RutC-like superfamily, and Transposase: dpaL, STM1549, yoaB, STM4457, yjgF
Mostly uncharacterized, incl. Cellulose metabolic process, and C4-dicarboxylate transport: leuO, aroP, yadE, aefA, rna, dcuC, ybeF, ybhC, ybhB, ybiP, STM0932, ybjE, ybjD, phoH, ycdX, ycdY, ycdZ, csgG, csgF, csgE, csgD, csgB, csgA, csgC, ydeE, tyrR, ychP, tyrP, sdiA, yedE, yedF, STM1967, sbmC, yfcJ, yfeO, mtr, yhjL, bcsC, yhjN, yhjO, yhjQ, yhjR, yhjS, yhjT, yhjU, bax, yidE, dcuA, ytfB, fklB, yjhX, yjjA, yjjB, yjjP, yjjQ, bglJ, trpR
Mixed, incl. Cellulose metabolic process, and C4-dicarboxylate transport: leuO, yadE, rna, dcuC, ybeF, ybhC, ybhB, csgG, csgF, csgE, csgD, csgB, csgA, csgC, ychP, sdiA, sbmC, yfcJ, yfeO, yhjL, bcsC, yhjN, yhjO, yhjQ, yhjR, yhjS, yhjT, yhjU, yidE, dcuA, yjhX, yjjA, yjjB, yjjP, yjjQ, bglJ
Mixed, incl. C4-dicarboxylate transport, and Helix_turn_helix, Lux Regulon: leuO, yadE, rna, dcuC, ybeF, ybhC, ybhB, ychP, sdiA, sbmC, yfcJ, yfeO, yidE, dcuA, yjhX, yjjA, yjjB, yjjP, yjjQ, bglJ
Mixed, incl. Helix_turn_helix, Lux Regulon, and YbhB/YbcL: leuO, yadE, rna, ybeF, ybhC, ybhB, ychP, sdiA, sbmC, yfcJ, yfeO, yjhX, yjjQ, bglJ
Mixed, incl. YbhB/YbcL, and Pectin lyase fold: yadE, rna, ybhC, ybhB, sbmC, yfeO, yjhX
C4-dicarboxylate transport, and TrkA-C domain: dcuC, yidE, dcuA, yjjA, yjjB, yjjP
ATP-dependent activity, acting on RNA, and Exoribonuclease activity: rluA, hepA, pcnB, hrpB, rhlE, dinG, rne, rnt, hrpA, dbpA, rnb, rnd, elaC, srmB, ygdP, deaD, pnp, ppiA, rph, rhlB, orn, vacB
Mixed, incl. Cellulose metabolic process, and Curlin associated: csgG, csgF, csgE, csgD, csgB, csgA, csgC, yhjL, bcsC, yhjN, yhjO, yhjQ, yhjR, yhjS, yhjT, yhjU
c-di-GMP, and Negative regulation of cell division: bcsC, yhjN, yhjO, yhjQ, yhjR
Exoribonuclease activity, and mRNA metabolic process: pcnB, rne, rnt, rnb, rnd, elaC, ygdP, pnp, rph, rhlB, orn, vacB
Mixed, incl. Curlin associated, and Helix_turn_helix, Lux Regulon: csgG, csgF, csgE, csgD, csgB, csgA, csgC
Exoribonuclease activity: rnt, rnd, rph, orn, vacB
Mostly uncharacterized, incl. Tryptophan/tyrosine transporter, and TusA-like domain: aroP, aefA, ybiP, STM0932, ybjE, ybjD, phoH, ycdX, ycdY, ycdZ, ydeE, tyrR, tyrP, yedE, yedF, STM1967, mtr, bax, ytfB, fklB, trpR
Mixed, incl. Tryptophan/tyrosine transporter, and TusA-like domain: aroP, ybiP, phoH, ycdX, ycdY, ycdZ, ydeE, tyrR, tyrP, yedE, yedF, STM1967, mtr, bax, trpR
Tryptophan/tyrosine transporter, and Trp repressor/replication initiator: aroP, tyrR, tyrP, mtr, trpR
Mixed, incl. TusA-like domain, and Mannosyl-glycoprotein endo-beta-N-acetylglucosamidase-like domain: ybiP, ydeE, yedE, yedF, bax
Mixed, incl. Water homeostasis, and Basic amino acid transport: aefA, STM0932, ybjE, ybjD, fklB
Mostly uncharacterized, incl. Sel1-like repeat, and Protein of unknown function DUF1266: STM0436A, STM0437, STM0438, ybeQ, ybeR, ybeS, ybeU, ybeV, hscC, STM1049, STM1050, yeaC, yciW, yobH, yebB, STM2007, yfbK, yfeK, pbpC, STM2532, STM2534, yqaA, yqaB, ygbE, STM3198, yqiK, STM3277, STM3278, yhgE, yhhM, yhhN, yhiP, yijF, yjcO, yjgN, yjiJ, yjiN
Mixed, incl. Sel1-like repeat, and Protein of unknown function DUF1266: STM0436A, STM0437, STM0438, ybeQ, ybeR, ybeS, ybeU, ybeV, hscC, STM1049, STM1050, yeaC, yobH, yebB, STM2007, yfeK, pbpC, STM2532, STM2534, STM3198, yqiK, yhgE, yhhM, yhhN, yjcO, yjiJ, yjiN
Mixed, incl. Sel1-like repeat, and Protein of unknown function DUF1266: STM0436A, STM0437, STM0438, ybeQ, ybeR, ybeS, ybeU, ybeV, hscC, STM1049, STM1050, yeaC, yobH, yebB, STM2007, yfeK, STM3198, yqiK, yhgE, yjcO
Mixed, incl. Protein of unknown function DUF1266, and DnaJ molecular chaperone homology domain: ybeQ, ybeR, ybeS, ybeU, ybeV, hscC, yobH, yebB, yfeK, STM3198, yqiK, yhgE
Protein of unknown function DUF1266, and DnaJ molecular chaperone homology domain: ybeQ, ybeR, ybeS, ybeU, ybeV, hscC
Sel1-like repeat: STM0437, STM0438, yeaC, STM2007, yjcO
Mixed, incl. Protease inhibitor, and Ether hydrolase activity: pbpC, STM2532, STM2534, yhhM, yhhN, yjiJ, yjiN
